Isoprenoid biosynthesis in Deferribacter desulfuricans SSM1

Genome GCF_000010985.1 (Deferribacterota); 9 of 18 orthologous groups present.

- GlpA, Glycerol-3-phosphate dehydrogenase (COG0578; EC 1.1.5.3): DEFDS_RS07925 (WP_013008282.1, 530 aa)
  a quinone + sn-glycerol 3-phosphate = dihydroxyacetone phosphate + a quinol
- GpsA, Glycerol-3-phosphate dehydrogenase (COG0240; EC 1.1.1.94): DEFDS_RS09940 (WP_013008665.1, 329 aa)
  (1) sn-glycerol 3-phosphate + NAD(+) = dihydroxyacetone phosphate + NADH + H(+). (2) sn-glycerol 3-phosphate + NADP(+) = dihydroxyacetone phosphate + NADPH + H(+)
- Dxr, 1-deoxy-D-xylulose 5-phosphate reductoisomerase (COG0743; EC 1.1.1.267): DEFDS_RS00625 (WP_013006883.1, 377 aa)
  2-C-methyl-D-erythritol 4-phosphate + NADP(+) = 1-deoxy-D-xylulose 5-phosphate + NADPH + H(+)
- IspA, Geranylgeranyl pyrophosphate synthase (COG0142; EC 2.5.1.10): DEFDS_RS03230 (WP_050742503.1, 332 aa), DEFDS_RS04750 (WP_013007664.1, 300 aa)
  isopentenyl diphosphate + (2E)-geranyl diphosphate = (2E,6E)-farnesyl diphosphate + diphosphate
- IspD, 2-C-methyl-D-erythritol 4-phosphate cytidylyltransferase (COG1211; EC 2.7.7.60): DEFDS_RS05025 (WP_013007718.1, 221 aa)
  2-C-methyl-D-erythritol 4-phosphate + CTP + H(+) = 4-CDP-2-C-methyl-D-erythritol + diphosphate
- IspE, 4-diphosphocytidyl-2-C-methyl-D-erythritol 2-phosphate synthase (COG1947; EC 2.7.1.148): DEFDS_RS02300 (WP_013007202.1, 281 aa)
  4-CDP-2-C-methyl-D-erythritol + ATP = 4-CDP-2-C-methyl-D-erythritol 2-phosphate + ADP + H(+)
- IspF, 2-C-methyl-D-erythritol 2,4-cyclodiphosphate synthase (COG0245; EC 4.6.1.12): DEFDS_RS08300 (WP_013008354.1, 159 aa)
  4-CDP-2-C-methyl-D-erythritol 2-phosphate = 2-C-methyl-D-erythritol 2,4-cyclic diphosphate + CMP
- IspG, 4-hydroxy-3-methylbut-2-enyl diphosphate synthase IspG/GcpE (COG0821; EC 1.17.7.1;EC 1.17.7.3): DEFDS_RS09075 (WP_013008500.1, 350 aa)
  (2E)-4-hydroxy-3-methylbut-2-enyl diphosphate + 2 oxidized [2Fe-2S]-[ferredoxin] + H2O = 2-C-methyl-D-erythritol 2,4-cyclic diphosphate + 2 reduced [2Fe-2S]-[ferredoxin] + H(+); (2E)-4-hydroxy-3-methylbut-2-enyl diphosphate + oxidized [flavodoxin] + H2O + 2 H(+) = 2-C-methyl-D-erythritol 2,4-cyclic diphosphate + reduced [flavodoxin]
- IspH, 4-Hydroxy-3-methylbut-2-enyl diphosphate reductase IspH (COG0761; EC 1.17.7.4): DEFDS_RS10570 (WP_013008789.1, 287 aa)
  (1) isopentenyl diphosphate + 2 oxidized [2Fe-2S]-[ferredoxin] + H2O = (2E)-4-hydroxy-3-methylbut-2-enyl diphosphate + 2 reduced [2Fe-2S]-[ferredoxin] + 2 H(+). (2) dimethylallyl diphosphate + 2 oxidized [2Fe-2S]-[ferredoxin] + H2O = (2E)-4-hydroxy-3-methylbut-2-enyl diphosphate + 2 reduced [2Fe-2S]-[ferredoxin] + 2 H(+)
Not found in this genome: DAK1 (COG2376), GldA (COG0371), PksG (COG3425), HMG1 (COG1257), ERG12 (COG1577), ERG8 (COG3890), MVD1 (COG3407), Idi (COG1443), LldD (COG1304)
